UDP-alpha-D-glucuronate biosynthesis in Streptosporangium sandarakinum

Class: Nucleotide-sugar biosynthesis. Proteins placed by automatic annotation (unreviewed entries).

Sub-pathway: UDP-alpha-D-glucuronate from UDP-alpha-D-glucose
Step 1 of 1: UDP-glucose 6-dehydrogenase (EC 1.1.1.22). Genes: HDA43_002053 (A0A852UXW0), HDA43_002657 (A0A852UYG2)
  UDP-alpha-D-glucose + 2 NAD(+) + H2O = UDP-alpha-D-glucuronate + 2 NADH + 3 H(+) [RHEA:23596]
